Organism: Acer truncatum
Source: MapMan bin assignment (PLAZA 5.0)

Genes assigned to this bin (3):
- Atru.chr3.779
- Atru.chr4.2231
- Atru.chr5.1599

MapMan bin: Chromatin organisation > chromatin structure > DNA bridging > linker histone (H1)
Identifier: 12.1.2.1
Parent bin: Chromatin organisation > chromatin structure > DNA bridging
